Pathway: Fatty acid biosynthesis - Cyanobium sp. NIES-981
KEGG pathway cyi00061
Organism: Cyanobium sp. NIES-981 (Prokaryotes > Bacteria > Cyanobacteriota > Cyanobium)
Projected from a reference pathway through KEGG orthologs, so not all of it need apply to this organism.
Class: Metabolism > Lipid metabolism

[Fatty acid biosynthesis, elongation (module M00083, complete in this genome)]
1. Acetyl-[acyl-carrier protein] + Malonyl-[acyl-carrier protein] => Acetoacetyl-[acp]. Acetyl-[acyl-carrier protein] + Malonyl-[acyl-carrier protein] <=> Acetoacetyl-[acp] + CO2 + Acyl-carrier protein (R04355, EC 2.3.1.179). Catalysed by 3-oxoacyl-[acyl-carrier-protein] synthase II: fabF (CBM981_2272), fabF (CBM981_2882).
2. Acetoacetyl-[acp] <=> (3R)-3-Hydroxybutanoyl-[acyl-carrier protein]. (3R)-3-Hydroxybutanoyl-[acyl-carrier protein] + NADP+ <=> Acetoacetyl-[acp] + NADPH + H+ (R04533, EC 1.1.1.100). Catalysed by 3-oxoacyl-[acyl-carrier protein] reductase: fabG (CBM981_1286).
3. (3R)-3-Hydroxybutanoyl-[acyl-carrier protein] <=> But-2-enoyl-[acyl-carrier protein]. (3R)-3-Hydroxybutanoyl-[acyl-carrier protein] <=> But-2-enoyl-[acyl-carrier protein] + H2O (R04428, EC 4.2.1.59). Catalysed by 3-hydroxyacyl-[acyl-carrier-protein] dehydratase: fabZ (CBM981_2778).
4. But-2-enoyl-[acyl-carrier protein] <=> Butyryl-[acp]. Butyryl-[acp] + NAD+ <=> But-2-enoyl-[acyl-carrier protein] + NADH + H+ (R04429, EC 1.3.1.9). Catalysed by enoyl-[acyl-carrier protein] reductase I: fabI (CBM981_2048). Alternatively: Butyryl-[acp] + NADP+ <=> But-2-enoyl-[acyl-carrier protein] + NADPH + H+ (R04430, EC 1.3.1.10). Catalysed by enoyl-[acyl-carrier protein] reductase I: fabI.
5. Butyryl-[acp] + Malonyl-[acyl-carrier protein] => 3-Oxohexanoyl-[acp]. Butyryl-[acp] + Malonyl-[acyl-carrier protein] <=> 3-Oxohexanoyl-[acp] + CO2 + Acyl-carrier protein (R04952, EC 2.3.1.179). Catalysed by 3-oxoacyl-[acyl-carrier-protein] synthase II: fabF.
6. 3-Oxohexanoyl-[acp] <=> (3R)-3-Hydroxyhexanoyl-[acyl-carrier protein]. (3R)-3-Hydroxyhexanoyl-[acyl-carrier protein] + NADP+ <=> 3-Oxohexanoyl-[acp] + NADPH + H+ (R04953, EC 1.1.1.100). Catalysed by 3-oxoacyl-[acyl-carrier protein] reductase: fabG.
7. (3R)-3-Hydroxyhexanoyl-[acyl-carrier protein] <=> trans-Hex-2-enoyl-[acp]. (3R)-3-Hydroxyhexanoyl-[acyl-carrier protein] <=> trans-Hex-2-enoyl-[acp] + H2O (R04954, EC 4.2.1.59). Catalysed by 3-hydroxyacyl-[acyl-carrier-protein] dehydratase: fabZ.
8. trans-Hex-2-enoyl-[acp] <=> Hexanoyl-[acp]. Hexanoyl-[acp] + NAD+ <=> trans-Hex-2-enoyl-[acp] + NADH + H+ (R04955, EC 1.3.1.9). Catalysed by enoyl-[acyl-carrier protein] reductase I: fabI. Alternatively: Hexanoyl-[acp] + NADP+ <=> trans-Hex-2-enoyl-[acp] + NADPH + H+ (R04956, EC 1.3.1.10). Catalysed by enoyl-[acyl-carrier protein] reductase I: fabI.
9. Hexanoyl-[acp] + Malonyl-[acyl-carrier protein] => 3-Oxooctanoyl-[acp]. Hexanoyl-[acp] + Malonyl-[acyl-carrier protein] <=> 3-Oxooctanoyl-[acp] + CO2 + Acyl-carrier protein (R04957, EC 2.3.1.179). Catalysed by 3-oxoacyl-[acyl-carrier-protein] synthase II: fabF.
10. 3-Oxooctanoyl-[acp] <=> (3R)-3-Hydroxyoctanoyl-[acyl-carrier protein]. (3R)-3-Hydroxyoctanoyl-[acyl-carrier protein] + NADP+ <=> 3-Oxooctanoyl-[acp] + NADPH + H+ (R04536, EC 1.1.1.100). Catalysed by 3-oxoacyl-[acyl-carrier protein] reductase: fabG.
11. (3R)-3-Hydroxyoctanoyl-[acyl-carrier protein] <=> trans-Oct-2-enoyl-[acp]. (3R)-3-Hydroxyoctanoyl-[acyl-carrier protein] <=> trans-Oct-2-enoyl-[acp] + H2O (R04537, EC 4.2.1.59). Catalysed by 3-hydroxyacyl-[acyl-carrier-protein] dehydratase: fabZ.
12. trans-Oct-2-enoyl-[acp] <=> Octanoyl-[acp]. Octanoyl-[acp] + NAD+ <=> trans-Oct-2-enoyl-[acp] + NADH + H+ (R04958, EC 1.3.1.9). Catalysed by enoyl-[acyl-carrier protein] reductase I: fabI. Alternatively: Octanoyl-[acp] + NADP+ <=> trans-Oct-2-enoyl-[acp] + NADPH + H+ (R04959, EC 1.3.1.10). Catalysed by enoyl-[acyl-carrier protein] reductase I: fabI.
13. Octanoyl-[acp] + Malonyl-[acyl-carrier protein] => 3-Oxodecanoyl-[acp]. Octanoyl-[acp] + Malonyl-[acyl-carrier protein] <=> 3-Oxodecanoyl-[acp] + CO2 + Acyl-carrier protein (R04960, EC 2.3.1.179). Catalysed by 3-oxoacyl-[acyl-carrier-protein] synthase II: fabF.
14. 3-Oxodecanoyl-[acp] <=> (3R)-3-Hydroxydecanoyl-[acyl-carrier protein]. (3R)-3-Hydroxydecanoyl-[acyl-carrier protein] + NADP+ <=> 3-Oxodecanoyl-[acp] + NADPH (R04534, EC 1.1.1.100). Catalysed by 3-oxoacyl-[acyl-carrier protein] reductase: fabG.
15. (3R)-3-Hydroxydecanoyl-[acyl-carrier protein] <=> trans-Dec-2-enoyl-[acp]. (3R)-3-Hydroxydecanoyl-[acyl-carrier protein] <=> trans-Dec-2-enoyl-[acp] + H2O (R04535, EC 4.2.1.59). Catalysed by 3-hydroxyacyl-[acyl-carrier-protein] dehydratase: fabZ.
16. trans-Dec-2-enoyl-[acp] <=> Decanoyl-[acp]. Decanoyl-[acp] + NAD+ <=> trans-Dec-2-enoyl-[acp] + NADH + H+ (R04961, EC 1.3.1.9). Catalysed by enoyl-[acyl-carrier protein] reductase I: fabI. Alternatively: Decanoyl-[acp] + NADP+ <=> trans-Dec-2-enoyl-[acp] + NADPH + H+ (R04962, EC 1.3.1.10). Catalysed by enoyl-[acyl-carrier protein] reductase I: fabI.
17. Decanoyl-[acp] + Malonyl-[acyl-carrier protein] => 3-Oxododecanoyl-[acp]. Decanoyl-[acp] + Malonyl-[acyl-carrier protein] <=> 3-Oxododecanoyl-[acp] + CO2 + Acyl-carrier protein (R04963, EC 2.3.1.179). Catalysed by 3-oxoacyl-[acyl-carrier-protein] synthase II: fabF.
18. 3-Oxododecanoyl-[acp] <=> (3R)-3-Hydroxydodecanoyl-[acyl-carrier protein]. (3R)-3-Hydroxydodecanoyl-[acyl-carrier protein] + NADP+ <=> 3-Oxododecanoyl-[acp] + NADPH + H+ (R04964, EC 1.1.1.100). Catalysed by 3-oxoacyl-[acyl-carrier protein] reductase: fabG.
19. (3R)-3-Hydroxydodecanoyl-[acyl-carrier protein] <=> trans-Dodec-2-enoyl-[acp]. (3R)-3-Hydroxydodecanoyl-[acyl-carrier protein] <=> trans-Dodec-2-enoyl-[acp] + H2O (R04965, EC 4.2.1.59). Catalysed by 3-hydroxyacyl-[acyl-carrier-protein] dehydratase: fabZ.
20. trans-Dodec-2-enoyl-[acp] <=> Dodecanoyl-[acyl-carrier protein]. Dodecanoyl-[acyl-carrier protein] + NAD+ <=> trans-Dodec-2-enoyl-[acp] + NADH + H+ (R04724, EC 1.3.1.9). Catalysed by enoyl-[acyl-carrier protein] reductase I: fabI. Alternatively: Dodecanoyl-[acyl-carrier protein] + NADP+ <=> trans-Dodec-2-enoyl-[acp] + NADPH + H+ (R04725, EC 1.3.1.10). Catalysed by enoyl-[acyl-carrier protein] reductase I: fabI.
21. Dodecanoyl-[acyl-carrier protein] + Malonyl-[acyl-carrier protein] => 3-Oxotetradecanoyl-[acp]. Dodecanoyl-[acyl-carrier protein] + Malonyl-[acyl-carrier protein] <=> 3-Oxotetradecanoyl-[acp] + CO2 + Acyl-carrier protein (R04726, EC 2.3.1.179). Catalysed by 3-oxoacyl-[acyl-carrier-protein] synthase II: fabF.
22. 3-Oxotetradecanoyl-[acp] <=> (3R)-3-Hydroxytetradecanoyl-[acyl-carrier protein]. (3R)-3-Hydroxytetradecanoyl-[acyl-carrier protein] + NADP+ <=> 3-Oxotetradecanoyl-[acp] + NADPH + H+ (R04566, EC 1.1.1.100). Catalysed by 3-oxoacyl-[acyl-carrier protein] reductase: fabG.
23. (3R)-3-Hydroxytetradecanoyl-[acyl-carrier protein] <=> trans-Tetradec-2-enoyl-[acp]. (3R)-3-Hydroxytetradecanoyl-[acyl-carrier protein] <=> trans-Tetradec-2-enoyl-[acp] + H2O (R04568, EC 4.2.1.59). Catalysed by 3-hydroxyacyl-[acyl-carrier-protein] dehydratase: fabZ.
24. trans-Tetradec-2-enoyl-[acp] <=> Tetradecanoyl-[acp]. Tetradecanoyl-[acp] + NAD+ <=> trans-Tetradec-2-enoyl-[acp] + NADH + H+ (R04966, EC 1.3.1.9). Catalysed by enoyl-[acyl-carrier protein] reductase I: fabI. Alternatively: Tetradecanoyl-[acp] + NADP+ <=> trans-Tetradec-2-enoyl-[acp] + NADPH + H+ (R04967, EC 1.3.1.10). Catalysed by enoyl-[acyl-carrier protein] reductase I: fabI.
25. Tetradecanoyl-[acp] + Malonyl-[acyl-carrier protein] => 3-Oxohexadecanoyl-[acp]. Tetradecanoyl-[acp] + Malonyl-[acyl-carrier protein] <=> 3-Oxohexadecanoyl-[acp] + CO2 + Acyl-carrier protein (R04968, EC 2.3.1.179). Catalysed by 3-oxoacyl-[acyl-carrier-protein] synthase II: fabF.
26. 3-Oxohexadecanoyl-[acp] <=> (3R)-3-Hydroxypalmitoyl-[acyl-carrier protein]. (3R)-3-Hydroxypalmitoyl-[acyl-carrier protein] + NADP+ <=> 3-Oxohexadecanoyl-[acp] + NADPH + H+ (R04543, EC 1.1.1.100). Catalysed by 3-oxoacyl-[acyl-carrier protein] reductase: fabG.
27. (3R)-3-Hydroxypalmitoyl-[acyl-carrier protein] <=> trans-Hexadec-2-enoyl-[acp]. (3R)-3-Hydroxypalmitoyl-[acyl-carrier protein] <=> trans-Hexadec-2-enoyl-[acp] + H2O (R04544, EC 4.2.1.59). Catalysed by 3-hydroxyacyl-[acyl-carrier-protein] dehydratase: fabZ.
28. trans-Hexadec-2-enoyl-[acp] <=> Hexadecanoyl-[acp]. Hexadecanoyl-[acp] + NAD+ <=> trans-Hexadec-2-enoyl-[acp] + NADH + H+ (R04969, EC 1.3.1.9). Catalysed by enoyl-[acyl-carrier protein] reductase I: fabI. Alternatively: Hexadecanoyl-[acp] + NADP+ <=> trans-Hexadec-2-enoyl-[acp] + NADPH + H+ (R04970, EC 1.3.1.10). Catalysed by enoyl-[acyl-carrier protein] reductase I: fabI.

[Fatty acid biosynthesis, initiation (module M00082, complete in this genome)]
1. Acetyl-CoA <=> Malonyl-CoA. ATP + Acetyl-CoA + HCO3- <=> ADP + Orthophosphate + Malonyl-CoA (R00742, EC 6.4.1.2). Catalysed by acetyl-CoA carboxylase, biotin carboxylase subunit: accC (CBM981_2980); acetyl-CoA carboxylase carboxyl transferase subunit alpha: accA (CBM981_0851); acetyl-CoA carboxylase carboxyl transferase subunit beta: accD (CBM981_0255); acetyl-CoA carboxylase biotin carboxyl carrier protein: accB (CBM981_2387).
2. Malonyl-CoA => Malonyl-[acyl-carrier protein]. Malonyl-CoA + Acyl-carrier protein <=> CoA + Malonyl-[acyl-carrier protein] (R01626, EC 2.3.1.39). Catalysed by [acyl-carrier-protein] S-malonyltransferase: fabD (CBM981_3144).
3. From the substrate of step 1: Acetyl-CoA => Acetyl-[acyl-carrier protein]. Reaction R01624. No gene is listed for this step.
4. Acetyl-[acyl-carrier protein] + Malonyl-[acyl-carrier protein] => Acetoacetyl-[acp]. Reaction R04355 (fabF), as in step 1 of module M00083.
Alternative to steps 3-4: Acetyl-CoA + Malonyl-[acyl-carrier protein] => Acetoacetyl-[acp]. Acetyl-CoA + Malonyl-[acyl-carrier protein] <=> Acetoacetyl-[acp] + CoA + CO2 (R10707, EC 2.3.1.180). Catalysed by 3-oxoacyl-[acyl-carrier-protein] synthase III: fabH (CBM981_3143).

[Further reactions]
Hexadecanoic acid => Palmitoyl-CoA. ATP + Hexadecanoic acid + CoA <=> AMP + Palmitoyl-CoA + Diphosphate (R01280, EC 6.2.1.3). Catalysed by long-chain-fatty-acid---CoA ligase: CBM981_2758.
Acyl-[acyl-carrier protein] + Malonyl-[acyl-carrier protein] => 3-Oxoacyl-[acyl-carrier protein]. Acyl-[acyl-carrier protein] + Malonyl-[acyl-carrier protein] <=> 3-Oxoacyl-[acyl-carrier protein] + CO2 + Acyl-carrier protein (R02768, EC 2.3.1.179). Catalysed by 3-oxoacyl-[acyl-carrier-protein] synthase II: fabF.
3-Oxoacyl-[acyl-carrier protein] <=> (3R)-3-Hydroxyacyl-[acyl-carrier protein]. (3R)-3-Hydroxyacyl-[acyl-carrier protein] + NADP+ <=> 3-Oxoacyl-[acyl-carrier protein] + NADPH + H+ (R02767, EC 1.1.1.100). Catalysed by 3-oxoacyl-[acyl-carrier protein] reductase: fabG.
(3R)-3-Hydroxyacyl-[acyl-carrier protein] <=> trans-2,3-Dehydroacyl-[acyl-carrier protein]. (3R)-3-Hydroxyacyl-[acyl-carrier protein] <=> trans-2,3-Dehydroacyl-[acyl-carrier protein] + H2O (R10208, EC 4.2.1.59). Catalysed by 3-hydroxyacyl-[acyl-carrier-protein] dehydratase: fabZ.
trans-2,3-Dehydroacyl-[acyl-carrier protein] <=> Acyl-[acyl-carrier protein]. Acyl-[acyl-carrier protein] + NAD+ <=> trans-2,3-Dehydroacyl-[acyl-carrier protein] + NADH + H+ (R01403, EC 1.3.1.9). Catalysed by enoyl-[acyl-carrier protein] reductase I: fabI.
trans-2,3-Dehydroacyl-[acyl-carrier protein] <=> Acyl-[acyl-carrier protein]. Acyl-[acyl-carrier protein] + NADP+ <=> trans-2,3-Dehydroacyl-[acyl-carrier protein] + NADPH + H+ (R01404, EC 1.3.1.10). Catalysed by enoyl-[acyl-carrier protein] reductase I: fabI.
Hexadecanoyl-[acp] + Malonyl-[acyl-carrier protein] => 3-Oxostearoyl-[acp]. Hexadecanoyl-[acp] + Malonyl-[acyl-carrier protein] <=> 3-Oxostearoyl-[acp] + Acyl-carrier protein + CO2 (R07762, EC 2.3.1.179). Catalysed by 3-oxoacyl-[acyl-carrier-protein] synthase II: fabF.
3-Oxostearoyl-[acp] <=> (3R)-3-Hydroxyoctadecanoyl-[acyl-carrier protein]. 3-Oxostearoyl-[acp] + NADPH + H+ <=> (3R)-3-Hydroxyoctadecanoyl-[acyl-carrier protein] + NADP+ (R07763, EC 1.1.1.100). Catalysed by 3-oxoacyl-[acyl-carrier protein] reductase: fabG.
(3R)-3-Hydroxyoctadecanoyl-[acyl-carrier protein] <=> (2E)-Octadecenoyl-[acp]. (3R)-3-Hydroxyoctadecanoyl-[acyl-carrier protein] <=> (2E)-Octadecenoyl-[acp] + H2O (R07764, EC 2.3.1.-, 4.2.1.-). Catalysed by 3-hydroxyacyl-[acyl-carrier-protein] dehydratase: fabZ.
(2E)-Octadecenoyl-[acp] <=> Octadecanoyl-[acyl-carrier protein]. (2E)-Octadecenoyl-[acp] + NADH + H+ <=> Octadecanoyl-[acyl-carrier protein] + NAD+ (R07765, EC 1.3.1.9). Catalysed by enoyl-[acyl-carrier protein] reductase I: fabI.
Long-chain fatty acid => Long-chain acyl-CoA. ATP + Long-chain fatty acid + CoA <=> AMP + Diphosphate + Long-chain acyl-CoA (R00390, EC 6.2.1.3). Catalysed by long-chain-fatty-acid---CoA ligase: CBM981_2758.

[Other genes on the map]
acpP (CBM981_2271): acyl carrier protein (ACP) [K02078]
CBM981_2885: Acyl carrier protein (modular protein) [K02078]

[Modules complete in this genome]
beta-Oxidation, acyl-CoA synthesis (M00086)
Fatty acid biosynthesis, initiation (M00082)
Fatty acid biosynthesis, elongation (M00083)
